Pathway: Novobiocin biosynthesis - Corynebacterium ammoniagenes
KEGG pathway camg00401
Organism: Corynebacterium ammoniagenes (Prokaryotes > Bacteria > Actinomycetota > Corynebacterium)
The steps and any description are KEGG's general ones. This genome's genes are matched to them by orthology.
Class: Metabolism > Biosynthesis of other secondary metabolites

[Reactions]
  L-Tyrosine <=> 3-(4-Hydroxyphenyl)pyruvate. L-Tyrosine + 2-Oxoglutarate <=> 3-(4-Hydroxyphenyl)pyruvate + L-Glutamate (R00734, EC 2.6.1.9). Catalysed by histidinol-phosphate aminotransferase: CAMM_05260, CAMM_12610.
  Prephenate => 3-(4-Hydroxyphenyl)pyruvate. Prephenate + NAD+ <=> 3-(4-Hydroxyphenyl)pyruvate + CO2 + NADH + H+ (R01728, EC 1.3.1.12). Catalysed by prephenate dehydrogenase: CAMM_01260.
